# Polyketide sugar unit biosynthesis - Jatrophihabitans cynanchi
KEGG pathway jcy00523
Organism: Jatrophihabitans cynanchi (Prokaryotes > Bacteria > Actinomycetota > Jatrophihabitans)
The steps and any description are KEGG's general ones. This genome's genes are matched to them by orthology.
Only part of this genome's gene assignments is listed here.
Class: Metabolism > Metabolism of terpenoids and polyketides

dTDP-L-Rha biosynthesis, Glc-1P => dTDP-L-Rha (module M00793, complete in this genome):
(1) D-Glucose 1-phosphate => dTDP-glucose. dTTP + D-Glucose 1-phosphate <=> Diphosphate + dTDP-glucose (R02328, EC 2.7.7.24). Catalysed by glucose-1-phosphate thymidylyltransferase: rfbA (M6B22_15330).
(2) dTDP-glucose => dTDP-4-oxo-6-deoxy-D-glucose. dTDP-glucose <=> dTDP-4-oxo-6-deoxy-D-glucose + H2O (R06513, EC 4.2.1.46). Catalysed by dTDP-glucose 4,6-dehydratase: rfbB (M6B22_15320).
(3) dTDP-4-oxo-6-deoxy-D-glucose <=> dTDP-4-dehydro-beta-L-rhamnose (R06514, EC 5.1.3.13). Catalysed by dTDP-4-dehydrorhamnose 3,5-epimerase: M6B22_15325.
(4) dTDP-4-dehydro-beta-L-rhamnose => dTDP-L-rhamnose. dTDP-L-rhamnose + NADP+ <=> dTDP-4-dehydro-beta-L-rhamnose + NADPH + H+ (R02777, EC 1.1.1.133). Catalysed by dTDP-4-dehydrorhamnose reductase: rfbD (M6B22_15315).

Modules complete in this genome:
dTDP-L-Rha biosynthesis, Glc-1P => dTDP-L-Rha (M00793)
